Na+-translocating NADH dehydrogenase in Klebsiella aerogenes KCTC 2190

Genome GCF_000215745.1 (Gammaproteobacteria); 7 of 7 orthologous groups present.

- NqrA, Na+-transporting NADH:ubiquinone oxidoreductase, subunit NqrA (COG1726; EC 7.2.1.1): EAE_RS12130 (WP_015704470.1, 448 aa)
- NqrB, Na+-transporting NADH:ubiquinone oxidoreductase, subunit NqrB (COG1805; EC 7.2.1.1): EAE_RS12135 (WP_015704471.1, 412 aa)
- NqrC, Na+-transporting NADH:ubiquinone oxidoreductase, subunit NqrC (COG2869; EC 7.2.1.1): EAE_RS12140 (WP_015704472.1, 264 aa)
- NqrD, Na+-transporting NADH:ubiquinone oxidoreductase, subunit NqrD (COG1347; EC 7.2.1.1): EAE_RS12145 (WP_002889716.1, 212 aa)
- NqrE, Na+-transporting NADH:ubiquinone oxidoreductase, subunit NqrE (COG2209; EC 7.2.1.1): EAE_RS12150 (WP_015368115.1, 198 aa)
- NqrF, Na+-transporting NADH:ubiquinone oxidoreductase, subunit NqrF (COG2871; EC 7.2.1.1): EAE_RS12155 (WP_015368114.1, 407 aa)
- NqrM, Na+-NQR maturation protein NqrM (COG2991): EAE_RS12160 (WP_015368113.1, 71 aa)
